phytate degradation I

Organism: Citrus sinensis
Source: SweetorangeCyc enzyme list, placed on PMN pathways by enzyme name (computationally predicted pathway/genome database)

Identifier: PWY-4702
Pathway class: Phytate Degradation
Evidence in the reference record: experimental
References: PMID 10879469, 12405789

Summary (from the reference record of this pathway):
General Information: Phytate (phytic acid) is the most abundant myo-inositol phosphate (hexakisphosphate) in plant cells. Phytate serves as a storage form of myo-inositol, phosphate and mineral nutrients for utilization during seed germination and seedling growth. It is deposited within single-membrane storage organelles referred to as protein bodies and is usually present as mixed complexes with minerals (K+, Mg2+, Ca2+, Fe2+, Zn2+) known as phytin [PMID 11590064, 8744268]. Up to 80% of the total seed phosphorus is stored in phytin [PMID 15700415]. Although phytate is found in large quantities in seeds, it is also present in other plant tissues and organs such as pollen, roots, tuber and turions (for review see [PMID 14568069]). The potential of phytate to form very stable complexes with mineral and proteins confers upon this molecule its notorious antinutritional properties. Humans and monogastric animals lack the hydrolytic phytases in their digestive tract. Therefore, the high concentrations of phytate in food grains and its ability to chelate mineral cations compromise mineral absorption. Undigested phytate in animal waste also contributes to eutrophication and environmental phosphorus pollution [PMID 11590064, 11906835]. The degradation of phytate is achieved by a group of enzymes called phytases which have been mostly studied in microorganisms and plants. Phytases belong to a special class of phosphomonoesterases and are capable of initiating the stepwise release of phosphate from phytate. Phytases are used to reduce the level of phosphate pollution in areas of intensive animal production. Addition of adequate amounts of microbial phytases in animal feed improves the utilization of phosphate from phytate, allowing for a reduction in inorganic phosphate supplementation in the diets for simple-stomached animals. As a result, the fecal phosphate excretion of these animals may be reduced by up to 50%. Finally, phytases can improve the nutritional value of plant-based foods (especially grains) by increasing the availability of the minerals chelated in phytin. This Pathway in Plants: The degradation of phytate into myo-inositol phosphate intermediates and, finally, myo-inositol, is performed by phytases which catalyze the removal of all the phosphate residues of the phytate molecule in a sequential order. Each myo-inositol intermediate is released from the enzyme and may become a substrate for further hydrolysis [PMID 12405789]. To date two main types of phytases have been described: 3-phytases (myo-inositol hexakisphosphate 3-phosphorylase, EC 3.1.3.8) and 4-phytases (myo-inositol hexakisphosphate 6-phosphorylase, EC 3.1.3.26), which lead to the production of Ins(1,2,4,5,6)P5 and Ins(1,2,3,5,6)P5, respectively, from phytate. The main phytate degradation route elucidated in legumes, cereals, Saccharomyces cerevisiae and Pseudomonas, then, goes from the conversion of either of these two compounds to Ins(1,2,5,6)P4, Ins(1,2,6)P3 and Ins(1,2)P2 [PMID 12405789]. A minor route proceeds through the dephosphorylation of Ins(1,2,3,5,6)P5 to Ins(1,2,3,6)P4. This minor branch results from lesser activities from the same enzymes involved in the catalysis of the reaction of the main branch, rather than that of the activity of a different set of enzymes [PMID 12405789, 10879469]. Note on Inositol Phosphates: Inositol phosphates containing the (1,2,3)-trisphosphate cluster are iron-binding antioxidants [PMID 9034232], and Ins(1,2,3,6)P4 has a structure that is moderately effective in opening calcium channels [PMID 9160166, 8141257]. In addition, Ins(1,2,6)P3 has anti-inflammatory and antisecretory properties.

Reaction steps:
1. phytate + H2O => D-myo-inositol (1,2,3,5,6) pentakisphosphate + phosphate (EC 3.1.3.26; RXN-7241)
   enzyme: myo-inositol-hexakisphosphate 4-phosphohydrolase, encoded by ORANGE1.1G008312M.G, ORANGE1.1G039280M.G, ORANGE1.1G047688M.G, ORANGE1.1G008826M.G, ORANGE1.1G048036M.G
2. D-myo-inositol (1,2,3,5,6) pentakisphosphate + H2O => D-myo-inositol (1,2,3,6) tetrakisphosphate + phosphate (RXN-7247)
   no enzyme is linked to this step in the database
3. D-myo-inositol (1,2,3,6) tetrakisphosphate + H2O => D-myo-inositol (1,2,3) trisphosphate + phosphate (RXN-7248)
   no enzyme is linked to this step in the database
4. D-myo-inositol (1,2,3) trisphosphate + H2O => D-myo-inositol (1,2) bisphosphate + phosphate (EC 3.1.3.62; RXN-7250)
   no enzyme is linked to this step in the database
5. D-myo-inositol (1,2,3,6) tetrakisphosphate + H2O => D-myo-inositol (1,2,6) trisphosphate + phosphate (RXN-7249)
   no enzyme is linked to this step in the database
   follows step 2
6. phytate + H2O => D-myo-inositol (1,2,4,5,6)-pentakisphosphate + phosphate (EC 3.1.3.8; RXN0-1001)
   enzyme: 3-phytase, encoded by ORANGE1.1G010941M.G
7. D-myo-inositol (1,2,4,5,6)-pentakisphosphate + H2O => D-myo-inositol (1,2,5,6) tetrakisphosphate + phosphate (RXN-7243)
   no enzyme is linked to this step in the database
8. D-myo-inositol (1,2,3,5,6) pentakisphosphate + H2O => D-myo-inositol (1,2,5,6) tetrakisphosphate + phosphate (RXN-7242)
   no enzyme is linked to this step in the database
   follows step 1
9. D-myo-inositol (1,2,5,6) tetrakisphosphate + H2O => D-myo-inositol (1,2,6) trisphosphate + phosphate (RXN-7244)
   no enzyme is linked to this step in the database
   follows step 7
10. D-myo-inositol (1,2,6) trisphosphate + H2O => D-myo-inositol (1,2) bisphosphate + phosphate (RXN-7245)
   no enzyme is linked to this step in the database
   follows step 5
11. D-myo-inositol (1,2) bisphosphate + H2O => 1D-myo-inositol 1-monophosphate + phosphate (EC 3.1.3; RXN-7251)
   no enzyme is linked to this step in the database
   follows step 4
12. H2O + 1D-myo-inositol 1-monophosphate => myo-inositol + phosphate (EC 3.1.3.25; RXN0-5408)
   no enzyme is linked to this step in the database
13. D-myo-inositol (1,2) bisphosphate + H2O => 1D-myo-inositol 2-monophosphate + phosphate (EC 3.1.3.62; RXN-7246)
   no enzyme is linked to this step in the database
   follows step 4, 10
14. 1D-myo-inositol 2-monophosphate + H2O => myo-inositol + phosphate (EC 3.1.3.25; RXN-7253)
   no enzyme is linked to this step in the database

Genes (6): ORANGE1.1G008312M.G, ORANGE1.1G039280M.G, ORANGE1.1G047688M.G, ORANGE1.1G008826M.G, ORANGE1.1G048036M.G, ORANGE1.1G010941M.G
